Organism: Miscanthus sinensis
Source: MapMan bin assignment (PLAZA 5.0)

Genes assigned to this bin (2):
- Misin06G146100
- Misin05G153100

MapMan bin: Coenzyme metabolism > thiamine pyrophosphate biosynthesis > thiazole biosynthesis > hydoxyethylthiazole kinase
Identifier: 7.2.2.2
Parent bin: Coenzyme metabolism > thiamine pyrophosphate biosynthesis > thiazole biosynthesis
